Starch and sucrose metabolism in Mixta mediterraneensis
Subsystem of 2758443.3 (emmamglass/ProbioticsAndWomensHealth), a genome-scale metabolic model of Mixta mediterraneensis. It holds 18 reactions and 34 genes.
The model file names no subsystems; reactions are grouped by the subsystem or pathway that their identifiers have in BiGG, VMH, KEGG or MetaCyc, so a group may be only a fragment of its pathway.
Identifiers like pvi:Cvib_1731 are KEGG genes, often of other species, which seem to stand in for this genome's matching genes.

1. beta-D-Glucose 1-phosphate 1,6-phosphomutase (rxn01967_c), EC 5.4.2.6
   beta-D-Glucose 1-phosphate <=> beta-D-Glucose 6-phosphate  (cytosol)
   Genes: pvi:Cvib_1731 or hsw:Hsw_2676

2. Protein-N(pai)-phosphohistidine:sugar N(pai)-phosphotransferase (rxn15449_c), EC 2.7.1.69
   Maltose + Protein N-pros-phosphohistidine <=> maltose-6-phosphate + Protein histidine  (cytosol)
   Genes: pstw:DSJ_18350 or pagc:BEE12_17325

3. rxn11965 (rxn11965_c), EC 2.7.1.69
   TRHL + Protein N-pros-phosphohistidine <=> Trehalose 6-phosphate + Protein histidine  (cytosol)
   Genes: pstw:DSJ_18350

4. Udpglucose:D-Glucose-6-Phosphate 1-Alpha-D-Glucosyltransferase, Nucleus (rxn35505_c), EC 2.4.1.15
   UDP-glucose + 6-O-phosphonato-alpha-D-glucopyranose <=> UDP + Trehalose 6-phosphate  (cytosol)
   Genes: pva:Pvag_1732

5. R06228 (rxn38812_c), EC 3.1.3.12
   H2O + Trehalose 6-phosphate <=> Phosphate + TRHL  (cytosol)
   Genes: miz:BAB75_03510 or nfa:NFA_4460 or pey:EE896_07975

6. Alpha,Alpha-Trehalase (Vacuolar) (rxn30442_c), EC 3.2.1.28
   H2O + TRHL <=> 2 D-Glucose  (cytosol)
   Genes: pagg:AL522_20115 or pagc:BEE12_14600

7. D-Glucoside glucohydrolase (rxn06403_c), EC 3.2.1.21
   D-Glucoside + H2O <=> ROH + D-Glucose  (cytosol)
   Genes: ype:YPO2803 or mfol:DXT68_14260 or now:GBF35_11770 or pagc:BEE12_12900 or lxy:O159_27230 or ysi:BF17_13800 or noa:BKM31_32915

8. R06212 (rxn15604_c), EC 2.7.1.69
   Sucrose + Protein N-pros-phosphohistidine <=> 6-Phosphosucrose + Protein histidine  (cytosol)
   Genes: ggh:GHH_c35330

9. Sucrose-Phosphatase (rxn31919_c), EC 3.1.3.24
   H2O + 6-Phosphosucrose => Phosphate + Sucrose  (cytosol)
   Genes: nhl:Nhal_2558

10. Sucrose:Phosphate Alpha-D-Glucosyltransferase (rxn00577_c), EC 2.4.1.7
   Phosphate + Sucrose <=> D-Fructose + Glucose-1-phosphate  (cytosol)
   Genes: maq:Maqu_2566 or dori:FH5T_18340

11. Beta-Fructofuranosidase (rxn30018_c), EC 3.2.1.26
   H2O + 6-Phosphosucrose <=> D-glucose-6-phosphate + D-Fructose  (cytosol)
   Genes: kpj:N559_3834

12. 1,4-alpha-D-Glucan:orthophosphate alpha-D-glucosyltransferase (rxn31426_c), EC 2.4.1.1
   Glucose-1-phosphate + Amylose <=> Phosphate + Starch  (cytosol)
   Genes: pey:EE896_01780 or pagc:BEE12_05370 or pva:Pvag_2977 or pfu:PF1108 or pdis:D8B20_01200

13. Adenosine Diphosphate Glucose Pyrophosphorylase (rxn19776_c), EC 2.7.7.27
   ATP + Glucose-1-phosphate => ADPglucose + PPi  (cytosol)
   Genes: pey:EE896_01695

14. R06088 (rxn28256_c), EC 3.2.1.20, 3.2.1.26, 3.2.1.48
   H2O + Sucrose <=> ALPHA-D-GLUCOSE + FRUCTOSE  (cytosol)
   Genes: sna:Snas_3307 or kpj:N559_3834

15. maltose glucohydrolase (rxn32595_c), EC 3.2.1.20
   H2O + Maltose <=> 2 ALPHA-D-GLUCOSE  (cytosol)
   Genes: sna:Snas_3307

16. Hexokinase (rxn38344_c), EC 2.7.1.1, 2.7.1.4
   FRUCTOSE + ATP <=> ADP + H+ + 6-O-phosphonato-beta-D-fructofuranose  (cytosol)
   Genes: pstw:DSJ_05700 or asoc:CB4_03259

17. Cellobiose Glucohydrolase (rxn33580_c), EC 3.2.1.21
   CELB + H2O <=> 2 beta-D-Glucose  (cytosol)
   Genes: ype:YPO2803 or mfol:DXT68_14260 or now:GBF35_11770 or pagc:BEE12_12900 or lxy:O159_27230 or ysi:BF17_13800 or noa:BKM31_32915

18. UDP glucuronic epimerase (rxn38824_c), EC 5.1.3.6
   UDPglucuronate <=> UDPgalacturonate  (cytosol)
   Genes: bso:BSNT_09510 or pva:Pvag_1535 or deo:CAY53_10930

Genes: pey:EE896_01780, pagc:BEE12_05370, pva:Pvag_2977, pfu:PF1108, pdis:D8B20_01200, pvi:Cvib_1731, hsw:Hsw_2676, pstw:DSJ_18350, pagc:BEE12_17325, ype:YPO2803, mfol:DXT68_14260, now:GBF35_11770, pagc:BEE12_12900, lxy:O159_27230, ysi:BF17_13800, noa:BKM31_32915, ggh:GHH_c35330, pey:EE896_01695, maq:Maqu_2566, dori:FH5T_18340, bso:BSNT_09510, pva:Pvag_1535, deo:CAY53_10930, pstw:DSJ_05700, asoc:CB4_03259, pagg:AL522_20115, pagc:BEE12_14600, pva:Pvag_1732, miz:BAB75_03510, nfa:NFA_4460, pey:EE896_07975, sna:Snas_3307, kpj:N559_3834, nhl:Nhal_2558